# Arginine biosynthesis - Pandoraea apista
KEGG pathway papi00220
Organism: Pandoraea apista (Prokaryotes > Bacteria > Betaproteobacteria > Pandoraea)
The steps and any description are KEGG's general ones. This genome's genes are matched to them by orthology.
Class: Metabolism > Amino acid metabolism

Ornithine biosynthesis, glutamate => ornithine (module M00028, complete in this genome)
Step 1: L-Glutamate => N-Acetyl-L-glutamate. Acetyl-CoA + L-Glutamate <=> CoA + N-Acetyl-L-glutamate (R00259, EC 2.3.1.1). Catalysed by glutamate N-acetyltransferase / amino-acid N-acetyltransferase: argJ (SG18_06030); amino-acid N-acetyltransferase: SG18_18400.
Step 2: N-Acetyl-L-glutamate => N-Acetyl-L-glutamate 5-phosphate. ATP + N-Acetyl-L-glutamate <=> ADP + N-Acetyl-L-glutamate 5-phosphate (R02649, EC 2.7.2.8). Catalysed by acetylglutamate kinase: SG18_10035.
Step 3: N-Acetyl-L-glutamate 5-phosphate => N-Acetyl-L-glutamate 5-semialdehyde. N-Acetyl-L-glutamate 5-semialdehyde + Orthophosphate + NADP+ <=> N-Acetyl-L-glutamate 5-phosphate + NADPH + H+ (R03443, EC 1.2.1.38). Catalysed by N-acetyl-gamma-glutamyl-phosphate reductase: SG18_13055, SG18_24210.
Step 4: N-Acetyl-L-glutamate 5-semialdehyde => N-Acetylornithine. N-Acetylornithine + 2-Oxoglutarate <=> N-Acetyl-L-glutamate 5-semialdehyde + L-Glutamate (R02283, EC 2.6.1.11). Catalysed by acetylornithine/N-succinyldiaminopimelate aminotransferase: argD (SG18_03210).
Step 5: N-Acetylornithine => L-Ornithine. N-Acetylornithine + H2O <=> Acetate + L-Ornithine (R00669, EC 3.5.1.16). Catalysed by acetylornithine deacetylase: SG18_20915, SG18_22230. Alternatively: N-Acetylornithine + L-Glutamate <=> L-Ornithine + N-Acetyl-L-glutamate (R02282, EC 2.3.1.35). Catalysed by glutamate N-acetyltransferase / amino-acid N-acetyltransferase: argJ.

Arginine biosynthesis, ornithine => arginine (module M00844, complete in this genome)
Step 1: Carbamoyl phosphate + L-Ornithine => L-Citrulline. Carbamoyl phosphate + L-Ornithine <=> Orthophosphate + L-Citrulline (R01398, EC 2.1.3.3). Catalysed by ornithine carbamoyltransferase: SG18_03515.
Step 2: L-Citrulline + L-Aspartate => N-(L-Arginino)succinate. ATP + L-Citrulline + L-Aspartate <=> AMP + Diphosphate + N-(L-Arginino)succinate (R01954, EC 6.3.4.5). Catalysed by argininosuccinate synthase: SG18_10580.
Step 3: N-(L-Arginino)succinate => L-Arginine + Fumarate. N-(L-Arginino)succinate <=> Fumarate + L-Arginine (R01086, EC 4.3.2.1). Catalysed by argininosuccinate lyase: SG18_20085, SG18_24625.

Ornithine-ammonia cycle (module M00978, partly present)
Step 1: Ammonia => L-Glutamine. ATP + L-Glutamate + Ammonia <=> ADP + Orthophosphate + L-Glutamine (R00253, EC 6.3.1.2). Catalysed by glutamine synthetase: glnA (SG18_17775).
Step 2: L-Glutamine => Carbamoyl phosphate. 2 ATP + L-Glutamine + HCO3- + H2O <=> 2 ADP + Orthophosphate + L-Glutamate + Carbamoyl phosphate (R00575, EC 6.3.5.5). Catalysed by carbamoyl-phosphate synthase large subunit: carB (SG18_00450); carbamoyl-phosphate synthase small subunit: SG18_00460.
Step 3: Carbamoyl phosphate => L-Citrulline. Reaction R01398 (SG18_03515), as in step 1 of module M00844.
Step 4: L-Citrulline => N-(L-Arginino)succinate. Reaction R01954 (SG18_10580), as in step 2 of module M00844.
Step 5: N-(L-Arginino)succinate => L-Arginine. Reaction R01086 (SG18_20085, SG18_24625), as in step 3 of module M00844.
Step 6: L-Arginine => CO2 + Ammonia. Reaction R13308. No gene is listed for this step.

Further reactions
N-Acetyl-L-citrulline => L-Citrulline. N-Acetyl-L-citrulline + H2O <=> Acetate + L-Citrulline (R09107, EC 3.5.1.16). Catalysed by acetylornithine deacetylase: SG18_20915, SG18_22230.
L-Glutamate <=> Ammonia. L-Glutamate + NAD+ + H2O <=> 2-Oxoglutarate + Ammonia + NADH + H+ (R00243, EC 1.4.1.2, 1.4.1.3). Catalysed by glutamate dehydrogenase (NAD(P)+): SG18_13000; glutamate dehydrogenase: SG18_00650.
L-Glutamate <=> Ammonia. L-Glutamate + NADP+ + H2O <=> 2-Oxoglutarate + Ammonia + NADPH + H+ (R00248, EC 1.4.1.3, 1.4.1.4). Catalysed by glutamate dehydrogenase (NAD(P)+): SG18_13000; glutamate dehydrogenase (NADP+): SG18_09140.
L-Glutamine => Ammonia. L-Glutamine + H2O <=> L-Glutamate + Ammonia (R00256, EC 6.3.5.5). Catalysed by carbamoyl-phosphate synthase large subunit: carB; carbamoyl-phosphate synthase small subunit: SG18_00460.
Urea <=> Urea-1-carboxylate. ATP + Urea + HCO3- <=> ADP + Orthophosphate + Urea-1-carboxylate (R00774, EC 6.3.4.6). Catalysed by urea/guanidine carboxylase: SG18_19935.
Urea-1-carboxylate => CO2. Urea-1-carboxylate + H2O <=> 2 CO2 + 2 Ammonia (R00005, EC 3.5.1.54). Catalysed by allophanate hydrolase: SG18_19930.
Urea => Ammonia + HCO3-. Urea + 2 H2O <=> HCO3- + 2 Ammonia (R13420, EC 3.5.1.5). Catalysed by urease subunit alpha: ureC (SG18_10275); urease subunit beta: ureB (SG18_10280); urease subunit gamma: ureA (SG18_10290).
2-Oxoglutarate => L-Glutamate. L-Alanine + 2-Oxoglutarate <=> Pyruvate + L-Glutamate (R00258, EC 2.6.1.2). Catalysed by alanine-synthesizing transaminase: SG18_18675.

Modules complete in this genome
Ornithine biosynthesis, glutamate => ornithine (M00028)
Arginine biosynthesis, ornithine => arginine (M00844)
